RNA processing > organelle machinery > RNA modification > rRNA methylation
Brassica napus, MapMan bin assignment (PLAZA 5.0)

Identifier: 16.11.3.2
Parent bin: RNA processing > organelle machinery > RNA modification
Child terms with annotated genes: RNA processing > organelle machinery > RNA modification > rRNA methylation > rRNA methyltransferase (CMAL) (2)

RNA processing > organelle machinery > RNA modification > rRNA methylation > rRNA methyltransferase (CMAL) (2):
A10p26780 C09p65920
